Citrate cycle (TCA cycle) - Sphingobacterium spiritivorum
KEGG pathway sspi00020
Organism: Sphingobacterium spiritivorum (Prokaryotes > Bacteria > Bacteroidota > Sphingobacterium)
Derived from the reference map by orthology, which does not show that the pathway is active here.
Class: Metabolism > Carbohydrate metabolism

Citrate cycle (TCA cycle, Krebs cycle) (module M00009, complete in this genome)
(1) Acetyl-CoA + Oxaloacetate <=> Citrate. Citrate + CoA <=> Acetyl-CoA + H2O + Oxaloacetate (R00351, EC 2.3.3.1, 2.3.3.5). Catalysed by citrate synthase: I6J01_05160; 2-methylcitrate synthase: prpC (I6J01_17515).
(2) Citrate <=> Isocitrate. Citrate <=> cis-Aconitate + H2O (R01325, EC 4.2.1.3). Catalysed by aconitate hydratase: acnA (I6J01_17015), I6J01_20160; aconitate hydratase 2 / 2-methylisocitrate dehydratase: I6J01_19145. Then: Isocitrate <=> cis-Aconitate + H2O (R01900, EC 4.2.1.3). Catalysed by aconitate hydratase: acnA, I6J01_20160; aconitate hydratase 2 / 2-methylisocitrate dehydratase: I6J01_19145. Alternatively: Citrate <=> Isocitrate (R01324, EC 4.2.1.3). Catalysed by aconitate hydratase: acnA, I6J01_20160; aconitate hydratase 2 / 2-methylisocitrate dehydratase: I6J01_19145.
(3) Isocitrate => 2-Oxoglutarate. Isocitrate + NADP+ <=> Oxalosuccinate + NADPH + H+ (R01899, EC 1.1.1.42). Catalysed by isocitrate dehydrogenase: I6J01_18250, icd (I6J01_19110). Then: Oxalosuccinate <=> 2-Oxoglutarate + CO2 (R00268, EC 1.1.1.42). Catalysed by isocitrate dehydrogenase: I6J01_18250, icd. Alternatively: Isocitrate + NADP+ <=> 2-Oxoglutarate + CO2 + NADPH + H+ (R00267, EC 1.1.1.42). Catalysed by isocitrate dehydrogenase: I6J01_18250, icd.
(4) 2-Oxoglutarate + Enzyme N6-(lipoyl)lysine => [Dihydrolipoyllysine-residue succinyltransferase] S-succinyldihydrolipoyllysine. 2-Oxoglutarate + Thiamin diphosphate <=> 3-Carboxy-1-hydroxypropyl-ThPP + CO2 (R00621, EC 1.2.4.2). Catalysed by 2-oxoglutarate dehydrogenase E1 component: I6J01_13220. Then: 3-Carboxy-1-hydroxypropyl-ThPP + Enzyme N6-(lipoyl)lysine <=> [Dihydrolipoyllysine-residue succinyltransferase] S-succinyldihydrolipoyllysine + Thiamin diphosphate (R03316, EC 1.2.4.2). Catalysed by 2-oxoglutarate dehydrogenase E1 component: I6J01_13220. Alternatively: 2-Oxoglutarate + Enzyme N6-(lipoyl)lysine <=> [Dihydrolipoyllysine-residue succinyltransferase] S-succinyldihydrolipoyllysine + CO2 (R01700, EC 1.2.4.2). Catalysed by 2-oxoglutarate dehydrogenase E1 component: I6J01_13220.
(5) [Dihydrolipoyllysine-residue succinyltransferase] S-succinyldihydrolipoyllysine <=> Succinyl-CoA + Enzyme N6-(dihydrolipoyl)lysine. Succinyl-CoA + Enzyme N6-(dihydrolipoyl)lysine <=> CoA + [Dihydrolipoyllysine-residue succinyltransferase] S-succinyldihydrolipoyllysine (R02570, EC 2.3.1.61). Catalysed by 2-oxoglutarate dehydrogenase E2 component (dihydrolipoamide succinyltransferase): I6J01_12050, odhB (I6J01_13215).
(6) Enzyme N6-(dihydrolipoyl)lysine <=> Enzyme N6-(lipoyl)lysine. Enzyme N6-(dihydrolipoyl)lysine + NAD+ <=> Enzyme N6-(lipoyl)lysine + NADH + H+ (R07618, EC 1.8.1.4). Catalysed by dihydrolipoyl dehydrogenase: lpdA (I6J01_11795), lpdA (I6J01_11810).
(7) Succinyl-CoA <=> Succinate. ATP + Succinate + CoA <=> ADP + Orthophosphate + Succinyl-CoA (R00405, EC 6.2.1.5). Catalysed by succinyl-CoA synthetase alpha subunit: sucD (I6J01_04880); succinyl-CoA synthetase beta subunit: sucC (I6J01_11765). Alternatively: Succinyl-CoA + Acetate <=> Acetyl-CoA + Succinate (R10343, EC 2.8.3.18). Catalysed by succinyl-CoA:acetate CoA-transferase: I6J01_04855.
(8) Succinate <=> Fumarate. Quinone + Succinate <=> Hydroquinone + Fumarate (R02164, EC 1.3.5.1). Catalysed by succinate dehydrogenase flavoprotein subunit: I6J01_10705, I6J01_15270; succinate dehydrogenase iron-sulfur subunit: I6J01_10700, I6J01_15275; succinate dehydrogenase cytochrome b subunit: I6J01_10710, I6J01_15265.
(9) Fumarate <=> (S)-Malate. (S)-Malate <=> Fumarate + H2O (R01082, EC 4.2.1.2). Catalysed by fumarate hydratase, class II: fumC (I6J01_06355).
(10) (S)-Malate => Oxaloacetate. (S)-Malate + NAD+ <=> Oxaloacetate + NADH + H+ (R00342, EC 1.1.1.37). Catalysed by malate dehydrogenase: I6J01_01985. Alternatively: (S)-Malate + Quinone <=> Oxaloacetate + Hydroquinone (R00361, EC 1.1.5.4). Catalysed by malate dehydrogenase (quinone): I6J01_18275.

Pyruvate oxidation, pyruvate => acetyl-CoA (module M00307, complete in this genome)
(1) Pyruvate + Thiamin diphosphate => 2-(alpha-Hydroxyethyl)thiamine diphosphate. Pyruvate + Thiamin diphosphate <=> 2-(alpha-Hydroxyethyl)thiamine diphosphate + CO2 (R00014, EC 1.2.4.1). Catalysed by pyruvate dehydrogenase E1 component subunit alpha: pdhA (I6J01_10390); pyruvate dehydrogenase E1 component subunit beta: I6J01_08025.
(2) 2-(alpha-Hydroxyethyl)thiamine diphosphate + Enzyme N6-(lipoyl)lysine <=> [Dihydrolipoyllysine-residue acetyltransferase] S-acetyldihydrolipoyllysine + Thiamin diphosphate (R03270, EC 1.2.4.1). Catalysed by pyruvate dehydrogenase E1 component subunit alpha: pdhA; pyruvate dehydrogenase E1 component subunit beta: I6J01_08025.
(3) [Dihydrolipoyllysine-residue acetyltransferase] S-acetyldihydrolipoyllysine <=> Acetyl-CoA + Enzyme N6-(dihydrolipoyl)lysine. Acetyl-CoA + Enzyme N6-(dihydrolipoyl)lysine <=> CoA + [Dihydrolipoyllysine-residue acetyltransferase] S-acetyldihydrolipoyllysine (R02569, EC 2.3.1.12). Catalysed by pyruvate dehydrogenase E2 component (dihydrolipoyllysine-residue acetyltransferase): I6J01_10395.
* Alternative to steps 1-3: Pyruvate => Acetyl-CoA. Pyruvate + CoA + NAD+ <=> Acetyl-CoA + CO2 + NADH + H+ (R00209, EC 1.2.1.104). Catalysed by pyruvate dehydrogenase E1 component subunit alpha: pdhA; pyruvate dehydrogenase E1 component subunit beta: I6J01_08025; dihydrolipoyl dehydrogenase: lpdA; pyruvate dehydrogenase E2 component (dihydrolipoyllysine-residue acetyltransferase): I6J01_10395.
(4) Enzyme N6-(dihydrolipoyl)lysine <=> Enzyme N6-(lipoyl)lysine. Reaction R07618 (lpdA), as in step 6 of module M00009.

Further reactions
* Oxaloacetate => Phosphoenolpyruvate. ATP + Oxaloacetate <=> ADP + Phosphoenolpyruvate + CO2 (R00341, EC 4.1.1.49). Catalysed by phosphoenolpyruvate carboxykinase (ATP): pckA (I6J01_03415).

Modules complete in this genome
* Citrate cycle, first carbon oxidation, oxaloacetate => 2-oxoglutarate (M00010)
* Citrate cycle, second carbon oxidation, 2-oxoglutarate => oxaloacetate (M00011)
* Gluconeogenesis, oxaloacetate => fructose-6P (M00003)
* Citrate cycle (TCA cycle, Krebs cycle) (M00009)
* Pyruvate oxidation, pyruvate => acetyl-CoA (M00307)
* Methylcitrate cycle (M00982)
